# Cyp11b2l1
Organism: Rattus norvegicus (translated from human by orthology)
Evidence: text mining, prediction, high-throughput screens or automatic expansion of pathway diagrams; not curated as such by hand
Identifier: A0A0G2K9N5

Text-mined or predicted regulation:
- Nr2f1 induces transcription of Cyp11b2l1 [ExTRI; PMID 12943735, 15611122, 15666827, 22172629]
- A0A0G2JSI8 induces transcription of Cyp11b2l1 [ExTRI; PMID 12943728, 19221003]
- A6HAA1 induces transcription of Cyp11b2l1 [ExTRI; PMID 18801336]
- D4A0S1 induces transcription of Cyp11b2l1 [ExTRI; PMID 22337331]
- Dmrt1 induces transcription of Cyp11b2l1 [ExTRI; PMID 22337331]
- Fos (Protein c-Fos) induces transcription of Cyp11b2l1 [ExTRI, PAZAR, DoRothEA confidence D; PMID 9746364]
- Jun (Transcription factor Jun) induces transcription of Cyp11b2l1 [ExTRI; PMID 9746364]
- Jund (Transcription factor JunD) induces transcription of Cyp11b2l1 [ExTRI; PMID 9746364]
- Pitx1 (Pituitary homeobox 1) induces transcription of Cyp11b2l1 [ExTRI; PMID 12915995]
- Ssrp1 (FACT complex subunit SSRP1) induces transcription of Cyp11b2l1 [ExTRI; PMID 22079243]
- Transcription factors without a cited paper, each regulates transcription of Cyp11b2l1: Egr1, Esr1, Tfap2c, Zfp263 [PAZAR, DoRothEA confidence D]